Biotin biosynthesis in Anaerosporomusa subterranea

Class: Cofactor biosynthesis. Proteins placed by automatic annotation (unreviewed entries).

Sub-pathway: 7,8-diaminononanoate from 8-amino-7-oxononanoate (SAM route)
Step 1 of 1: adenosylmethionine--8-amino-7-oxononanoate transaminase (EC 2.6.1.62). Genes: bioA (AXX12_11660, A0A154BPH6)
  (8S)-8-amino-7-oxononanoate + S-adenosyl-L-methionine = S-adenosyl-4-methylsulfanyl-2-oxobutanoate + (7R,8S)-7,8-diammoniononanoate [RHEA:16861]

Sub-pathway: biotin from 7,8-diaminononanoate
Step 1 of 2: dethiobiotin synthase (EC 6.3.3.3). Genes: bioD (AXX12_11665, A0A154BPC9)
  (7R,8S)-7,8-diammoniononanoate + CO2 + ATP = (4R,5S)-dethiobiotin + ADP + phosphate + 3 H(+) [RHEA:15805]
  (7R,8S)-8-amino-7-(carboxyamino)nonanoate + ATP = (4R,5S)-dethiobiotin + ADP + phosphate + H(+) [RHEA:63684]
Step 2 of 2: biotin synthase (EC 2.8.1.6). Genes: bioB (AXX12_15265, A0A154BLS9), bioB (AXX12_15260, A0A154BLZ1), bioB (AXX12_11670, A0A154BQR4)
  (4R,5S)-dethiobiotin + (sulfur carrier)-SH + 2 reduced [2Fe-2S]-[ferredoxin] + 2 S-adenosyl-L-methionine = (sulfur carrier)-H + biotin + 2 5'-deoxyadenosine + 2 L-methionine + 2 oxidized [2Fe-2S]-[ferredoxin] [RHEA:22060]
